Carbohydrate metabolism > fermentation
Petunia axillaris, MapMan bin assignment (PLAZA 5.0)

Identifier: 3.11
Parent bin: Carbohydrate metabolism
Child terms with annotated genes: Carbohydrate metabolism > fermentation > acetic acid biosynthesis (5); Carbohydrate metabolism > fermentation > lactic acid fermentation (2)

Carbohydrate metabolism > fermentation > acetic acid biosynthesis (5):
Peaxi162Scf00033g00069, Peaxi162Scf00017g02715, Peaxi162Scf00393g00118, Peaxi162Scf00263g00126, Peaxi162Scf00263g00219

Carbohydrate metabolism > fermentation > lactic acid fermentation (2):
Peaxi162Scf00002g01511, Peaxi162Scf00102g01136
